Pathway: Selenocompound metabolism - Peptoniphilus equinus
KEGG pathway pequ00450
Organism: Peptoniphilus equinus (Prokaryotes > Bacteria > other Bacillota > Peptoniphilus)
Projected from a reference pathway through KEGG orthologs, so not all of it need apply to this organism.
Class: Metabolism > Metabolism of other amino acids

Reactions
  L-Selenocysteine => L-Alanine + Hydrogen selenide. L-Selenocysteine + Reduced acceptor <=> Hydrogen selenide + L-Alanine + Acceptor (R03599, EC 4.4.1.16). Catalysed by cysteine desulfurase / selenocysteine lyase: O6R05_01920.
  Hydrogen selenide => Selenophosphoric acid. ATP + Hydrogen selenide + H2O <=> AMP + Selenophosphoric acid + Orthophosphate (R03595, EC 2.7.9.3). Catalysed by selenide, water dikinase: selD (O6R05_03310).
  L-Selenomethionine => Methaneselenol. L-Selenomethionine + H2O <=> Methaneselenol + Ammonia + 2-Oxobutanoate (R04770, EC 4.4.1.11). Catalysed by methionine-gamma-lyase: megL (O6R05_05020).
  L-Selenomethionine => Selenomethionyl-tRNA(Met). ATP + L-Selenomethionine + tRNA(Met) <=> AMP + Diphosphate + Selenomethionyl-tRNA(Met) (R04773, EC 6.1.1.10). Catalysed by methionyl-tRNA synthetase: metG (O6R05_01100).
  Selenate => Selenite. Selenite + H2O + Ferricytochrome c <=> Selenate + Ferrocytochrome c (R07229, EC 1.97.1.9). Catalysed by putative selenate reductase: ygfK (O6R05_03265).
  Selenite => Hydrogen selenide. Hydrogen selenide + 3 NADP+ + 3 H2O <=> Selenite + 3 NADPH + 5 H+ (R03596, EC 1.8.1.9). Catalysed by thioredoxin reductase (NADPH): O6R05_08010, trxB (O6R05_02495), O6R05_03070.
  Methylselenic acid => Methaneselenol. 2 NADPH + 2 H+ + Methylselenic acid <=> 2 NADP+ + 2 H2O + Methaneselenol (R09372, EC 1.8.1.9). Catalysed by thioredoxin reductase (NADPH): O6R05_08010, trxB, O6R05_03070.
